EMBL GEMs Lysobacter spongiicola DSM 21749: Glycerophospholipid metabolism
Organism: Lysobacter spongiicola DSM 21749
145 reactions and 13 genes.
The model file names no subsystems; reactions are grouped by the subsystem or pathway that their identifiers have in BiGG, VMH, KEGG or MetaCyc, so a group may be only a fragment of its pathway.

reaction | equation | compartment | EC | gene rule | PMID
2AGPEAT120: 2-acyl-glycerophospho-ethanolamine acyltransferase (n-C12:0) | 2-Acyl-sn-glycero-3-phosphoethanolamine (n-C12:0) + ATP + Dodecanoate (n-C12:0) -> AMP + Phosphatidylethanolamine (didodecanoyl, n-C12:0) + Diphosphate | cytosol | - | WP_078758227.1 | -
2AGPEAT140: 2-acyl-glycerophospho-ethanolamine acyltransferase (n-C14:0) | 2-Acyl-sn-glycero-3-phosphoethanolamine (n-C14:0) + ATP + Tetradecanoate (n-C14:0) -> AMP + Phosphatidylethanolamine (ditetradecanoyl, n-C14:0) + Diphosphate | cytosol | - | WP_078758227.1 | -
2AGPEAT141: 2-acyl-glycerophospho-ethanolamine acyltransferase (n-C14:1) | 2-Acyl-sn-glycero-3-phosphoethanolamine (n-C14:1) + ATP + Tetradecenoate (n-C14:1) -> AMP + Phosphatidylethanolamine (ditetradec-7-enoyl, n-C14:1) + Diphosphate | cytosol | - | WP_078758227.1 | -
2AGPEAT160: 2-acyl-glycerophospho-ethanolamine acyltransferase (n-C16:0) | 2-Acyl-sn-glycero-3-phosphoethanolamine (n-C16:0) + ATP + Hexadecanoate (n-C16:0) -> AMP + Phosphatidylethanolamine (dihexadecanoyl, n-C16:0) + Diphosphate | cytosol | 2.3.1.40 | WP_078758227.1 | -
2AGPEAT161: 2-acyl-glycerophospho-ethanolamine acyltransferase (n-C16:1) | 2-Acyl-sn-glycero-3-phosphoethanolamine (n-C16:1) + ATP + Hexadecenoate (n-C16:1) -> AMP + Phosphatidylethanolamine (dihexadec-9enoyl, n-C16:1) + Diphosphate | cytosol | - | WP_078758227.1 | -
2AGPEAT180: 2-acyl-glycerophospho-ethanolamine acyltransferase (n-C18:0) | 2-Acyl-sn-glycero-3-phosphoethanolamine (n-C18:0) + ATP + Octadecanoate (n-C18:0) -> AMP + Phosphatidylethanolamine (dioctadecanoyl, n-C18:0) + Diphosphate | cytosol | 2.3.1.40 | WP_078758227.1 | -
2AGPEAT181: 2-acyl-glycerophospho-ethanolamine acyltransferase (n-C18:1) | 2-Acyl-sn-glycero-3-phosphoethanolamine (n-C18:1) + ATP + Octadecenoate (n-C18:1) -> AMP + Phosphatidylethanolamine (dioctadec-11-enoyl, n-C18:1) + Diphosphate | cytosol | - | WP_078758227.1 | -
2AGPGAT120: 2-acyl-glycerophospho-glycerol acyltransferase (n-C12:0) | 2-Acyl-sn-glycero-3-phosphoglycerol (n-C12:0) + ATP + Dodecanoate (n-C12:0) -> AMP + Phosphatidylglycerol (didodecanoyl, n-C12:0) + Diphosphate | cytosol | - | WP_078758227.1 | -
2AGPGAT140: 2-acyl-glycerophospho-glycerol acyltransferase (n-C14:0) | 2-Acyl-sn-glycero-3-phosphoglycerol (n-C14:0) + ATP + Tetradecanoate (n-C14:0) -> AMP + Phosphatidylglycerol (ditetradecanoyl, n-C14:0) + Diphosphate | cytosol | - | WP_078758227.1 | -
2AGPGAT141: 2-acyl-glycerophospho-glycerol acyltransferase (n-C14:1) | 2-Acyl-sn-glycero-3-phosphoglycerol (n-C14:1) + ATP + Tetradecenoate (n-C14:1) -> AMP + Phosphatidylglycerol (ditetradec-7-enoyl, n-C14:1) + Diphosphate | cytosol | - | WP_078758227.1 | -
2AGPGAT160: 2-acyl-glycerophospho-glycerol acyltransferase (n-C16:0) | 2-Acyl-sn-glycero-3-phosphoglycerol (n-C16:0) + ATP + Hexadecanoate (n-C16:0) -> AMP + Phosphatidylglycerol (dihexadecanoyl, n-C16:0) + Diphosphate | cytosol | - | WP_078758227.1 | -
2AGPGAT161: 2-acyl-glycerophospho-glycerol acyltransferase (n-C16:1) | 2-Acyl-sn-glycero-3-phosphoglycerol (n-C16:1) + ATP + Hexadecenoate (n-C16:1) -> AMP + Phosphatidylglycerol (dihexadec-9-enoyl, n-C16:1) + Diphosphate | cytosol | - | WP_078758227.1 | -
2AGPGAT180: 2-acyl-glycerophospho-glycerol acyltransferase (n-C18:0) | 2-Acyl-sn-glycero-3-phosphoglycerol (n-C18:0) + ATP + Octadecanoate (n-C18:0) -> AMP + Phosphatidylglycerol (dioctadecanoyl, n-C18:0) + Diphosphate | cytosol | - | WP_078758227.1 | -
2AGPGAT181: 2-acyl-glycerophospho-glycerol acyltransferase (n-C18:1) | 2-Acyl-sn-glycero-3-phosphoglycerol (n-C18:1) + ATP + Octadecenoate (n-C18:1) -> AMP + Phosphatidylglycerol (dioctadec-11-enoyl, n-C18:1) + Diphosphate | cytosol | - | WP_078758227.1 | -
G3PD2_1: Glycerol-3-phosphate dehydrogenase (NADP) | Dihydroxyacetone phosphate + H+ + NADPH -> Glycerol 3-phosphate + NADP+ | cytosol | 1.1.1.94 | WP_078758109.1 | -
G3PAT120: Glycerol-3-phosphate acyltransferase (C12:0) | Dodecanoyl-ACP (n-C12:0ACP) + Glycerol 3-phosphate -> 1-dodecanoyl-sn-glycerol 3-phosphate + Acyl carrier protein | cytosol | 2.3.1.15 | WP_078759073.1 | -
AGPAT120: 1-tetradecanoyl-sn-glycerol 3-phosphate O-acyltransferase (n-C12:0) | 1-dodecanoyl-sn-glycerol 3-phosphate + Dodecanoyl-ACP (n-C12:0ACP) -> Acyl carrier protein + 1,2-didodecanoyl-sn-glycerol 3-phosphate | cytosol | 2.3.1.51 | WP_078758142.1 | -
DASYN120: CDP-diacylglycerol synthetase (n-C12:0) | CTP + H+ + 1,2-didodecanoyl-sn-glycerol 3-phosphate -> CDP-1,2-didodecanoylglycerol + Diphosphate | cytosol | 2.7.7.41 | WP_078757238.1 | -
PGSA120: Phosphatidylglycerol synthase (n-C12:0) | CDP-1,2-didodecanoylglycerol + Glycerol 3-phosphate -> CMP + H+ + Phosphatidylglycerophosphate (didodecanoyl, n-C12:0) | cytosol | 2.7.8.5 | WP_078756793.1 | -
PGPP120: Phosphatidylglycerol phosphate phosphatase (n-C14:0) | H2O + Phosphatidylglycerophosphate (didodecanoyl, n-C12:0) -> Phosphatidylglycerol (didodecanoyl, n-C12:0) + Phosphate | cytosol | 3.1.3.27 | WP_078757739.1 | -
PSSA120: Phosphatidylserine syntase (n-C12:0) | CDP-1,2-didodecanoylglycerol + L-Serine -> CMP + H+ + Phosphatidylserine (didodecanoyl, n-C12:0) | cytosol | 2.7.8.8 | WP_078758969.1 | -
PSD120: Phosphatidylserine decarboxylase (n-C12:0) | H+ + Phosphatidylserine (didodecanoyl, n-C12:0) -> CO2 + Phosphatidylethanolamine (didodecanoyl, n-C12:0) | cytosol | 4.1.1.65 | WP_078757124.1 | -
PAPA120: Phosphatidate phosphatase (n-C12:0) | H2O + 1,2-didodecanoyl-sn-glycerol 3-phosphate -> 1,2-Diacyl-sn-glycerol (didodecanoyl, n-C12:0) + Phosphate | cytosol | - | WP_078757739.1 | -
DAGK120: Diacylglycerol kinase (n-C12:0) | 1,2-Diacyl-sn-glycerol (didodecanoyl, n-C12:0) + ATP -> ADP + H+ + 1,2-didodecanoyl-sn-glycerol 3-phosphate | cytosol | - | WP_078758461.1 | -
G3PAT140: Glycerol-3-phosphate acyltransferase (C14:0) | Glycerol 3-phosphate + Myristoyl-ACP (n-C14:0ACP) -> 1-tetradecanoyl-sn-glycerol 3-phosphate + Acyl carrier protein | cytosol | 2.3.1.15 | - | -
AGPAT140: 1-tetradecanoyl-sn-glycerol 3-phosphate O-acyltransferase (n-C14:0) | 1-tetradecanoyl-sn-glycerol 3-phosphate + Myristoyl-ACP (n-C14:0ACP) -> Acyl carrier protein + 1,2-ditetradecanoyl-sn-glycerol 3-phosphate | cytosol | 2.3.1.51 | WP_078758142.1 | -
DASYN140: CDP-diacylglycerol synthetase (n-C14:0) | CTP + H+ + 1,2-ditetradecanoyl-sn-glycerol 3-phosphate -> CDP-1,2-ditetradecanoylglycerol + Diphosphate | cytosol | 2.7.7.41 | WP_078757238.1 | -
PGSA140: Phosphatidylglycerol synthase (n-C14:0) | CDP-1,2-ditetradecanoylglycerol + Glycerol 3-phosphate -> CMP + H+ + Phosphatidylglycerophosphate (ditetradecanoyl, n-C14:0) | cytosol | - | WP_078756793.1 | -
PGPP140: Phosphatidylglycerol phosphate phosphatase (n-C14:0) | H2O + Phosphatidylglycerophosphate (ditetradecanoyl, n-C14:0) -> Phosphatidylglycerol (ditetradecanoyl, n-C14:0) + Phosphate | cytosol | - | WP_078757739.1 | -
PSSA140: Phosphatidylserine syntase (n-C14:0) | CDP-1,2-ditetradecanoylglycerol + L-Serine -> CMP + H+ + Phosphatidylserine (ditetradecanoyl, n-C14:0) | cytosol | - | - | -
PSD140: Phosphatidylserine decarboxylase (n-C14:0) | H+ + Phosphatidylserine (ditetradecanoyl, n-C14:0) -> CO2 + Phosphatidylethanolamine (ditetradecanoyl, n-C14:0) | cytosol | - | - | -
PAPA140: Phosphatidate phosphatase (n-C14:0) | H2O + 1,2-ditetradecanoyl-sn-glycerol 3-phosphate -> 1,2-Diacyl-sn-glycerol (ditetradecanoyl, n-C14:0) + Phosphate | cytosol | - | WP_078757739.1 | -
DAGK140: Diacylglycerol kinase (n-C14:0) | 1,2-Diacyl-sn-glycerol (ditetradecanoyl, n-C14:0) + ATP -> ADP + H+ + 1,2-ditetradecanoyl-sn-glycerol 3-phosphate | cytosol | - | WP_078758461.1 | -
G3PAT141: Glycerol-3-phosphate acyltransferase (C14:1) | Glycerol 3-phosphate + Cis-tetradec-7-enoyl-[acyl-carrier protein] (n-C14:1) -> 1-tetradec-7-enoyl-sn-glycerol 3-phosphate + Acyl carrier protein | cytosol | 2.3.1.15 | - | -
AGPAT141: 1-tetradec-7-enoyl-sn-glycerol 3-phosphate O-acyltransferase (n-C14:1) | 1-tetradec-7-enoyl-sn-glycerol 3-phosphate + Cis-tetradec-7-enoyl-[acyl-carrier protein] (n-C14:1) -> Acyl carrier protein + 1,2-ditetradec-7-enoyl-sn-glycerol 3-phosphate | cytosol | 2.3.1.51 | WP_078758142.1 | -
DASYN141: CDP-diacylglycerol synthetase (n-C14:1) | CTP + H+ + 1,2-ditetradec-7-enoyl-sn-glycerol 3-phosphate -> CDP-1,2-ditetradec-7-enoylglycerol + Diphosphate | cytosol | 2.7.7.41 | WP_078757238.1 | -
PGSA141: Phosphatidylglycerol synthase (n-C14:1) | CDP-1,2-ditetradec-7-enoylglycerol + Glycerol 3-phosphate -> CMP + H+ + Phosphatidylglycerophosphate (ditetradec-7-enoyl, n-C14:1) | cytosol | - | WP_078756793.1 | -
PGPP141: Phosphatidylglycerol phosphate phosphatase (n-C14:1) | H2O + Phosphatidylglycerophosphate (ditetradec-7-enoyl, n-C14:1) -> Phosphatidylglycerol (ditetradec-7-enoyl, n-C14:1) + Phosphate | cytosol | - | WP_078757739.1 | -
PSSA141: Phosphatidylserine syntase (n-C14:1) | CDP-1,2-ditetradec-7-enoylglycerol + L-Serine -> CMP + H+ + Phosphatidylserine (ditetradec-7-enoyl, n-C14:1) | cytosol | - | - | -
PSD141: Phosphatidylserine decarboxylase (n-C14:1) | H+ + Phosphatidylserine (ditetradec-7-enoyl, n-C14:1) -> CO2 + Phosphatidylethanolamine (ditetradec-7-enoyl, n-C14:1) | cytosol | - | - | -
PAPA141: Phosphatidate phosphatase (n-C14:1) | H2O + 1,2-ditetradec-7-enoyl-sn-glycerol 3-phosphate -> 1,2-Diacyl-sn-glycerol (ditetradec-7-enoyl, n-C14:1) + Phosphate | cytosol | - | WP_078757739.1 | -
DAGK141: Diacylglycerol kinase (n-C14:1) | 1,2-Diacyl-sn-glycerol (ditetradec-7-enoyl, n-C14:1) + ATP -> ADP + H+ + 1,2-ditetradec-7-enoyl-sn-glycerol 3-phosphate | cytosol | - | WP_078758461.1 | -
G3PAT160: Glycerol-3-phosphate acyltransferase (C16:0) | Glycerol 3-phosphate + Palmitoyl-ACP (n-C16:0ACP) -> 1-hexadecanoyl-sn-glycerol 3-phosphate + Acyl carrier protein | cytosol | 2.3.1.15 | WP_078759073.1 | -
AGPAT160: 1-hexadecanoyl-sn-glycerol 3-phosphate O-acyltransferase (n-C16:0) | 1-hexadecanoyl-sn-glycerol 3-phosphate + Palmitoyl-ACP (n-C16:0ACP) -> Acyl carrier protein + 1,2-dihexadecanoyl-sn-glycerol 3-phosphate | cytosol | 2.3.1.51 | WP_078758142.1 | -
DASYN160: CDP-diacylglycerol synthetase (n-C16:0) | CTP + H+ + 1,2-dihexadecanoyl-sn-glycerol 3-phosphate -> CDP-1,2-dihexadecanoylglycerol + Diphosphate | cytosol | 2.7.7.41 | WP_078757238.1 | -
CDPPT160 | CDP-1,2-dihexadecanoylglycerol + Myo-Inositol -> CMP + H+ + Phosphatidyl 1D myo inositol | cytosol | - | - | -
PGSA160: Phosphatidylglycerol synthase (n-C16:0) | CDP-1,2-dihexadecanoylglycerol + Glycerol 3-phosphate -> CMP + H+ + Phosphatidylglycerophosphate (dihexadecanoyl, n-C16:0) | cytosol | 2.7.8.5 | WP_078756793.1 | -
PGPP160: Phosphatidylglycerol phosphate phosphatase (n-C16:0) | H2O + Phosphatidylglycerophosphate (dihexadecanoyl, n-C16:0) -> Phosphatidylglycerol (dihexadecanoyl, n-C16:0) + Phosphate | cytosol | 3.1.3.27 | WP_078757739.1 | -
PSSA160: Phosphatidylserine syntase (n-C16:0) | CDP-1,2-dihexadecanoylglycerol + L-Serine -> CMP + H+ + Phosphatidylserine (dihexadecanoyl, n-C16:0) | cytosol | 2.7.8.8 | WP_078758969.1 | -
PSD160: Phosphatidylserine decarboxylase (n-C16:0) | H+ + Phosphatidylserine (dihexadecanoyl, n-C16:0) -> CO2 + Phosphatidylethanolamine (dihexadecanoyl, n-C16:0) | cytosol | 4.1.1.65 | WP_078757124.1 | -
PAPA160: Phosphatidate phosphatase (n-C16:0) | H2O + 1,2-dihexadecanoyl-sn-glycerol 3-phosphate -> 1,2-Diacyl-sn-glycerol (dihexadecanoyl, n-C16:0) + Phosphate | cytosol | 3.1.3.4 | WP_078757739.1 | -
DAGK160: Diacylglycerol kinase (n-C16:0) | 1,2-Diacyl-sn-glycerol (dihexadecanoyl, n-C16:0) + ATP -> ADP + H+ + 1,2-dihexadecanoyl-sn-glycerol 3-phosphate | cytosol | 2.7.1.107 | WP_078758461.1 | -
G3PAT161: Glycerol-3-phosphate acyltransferase (C16:1) | Glycerol 3-phosphate + Cis-hexadec-9-enoyl-[acyl-carrier protein] (n-C16:1) -> 1-hexadec-9-enoyl-sn-glycerol 3-phosphate + Acyl carrier protein | cytosol | 2.3.1.15 | WP_078759073.1 | -
AGPAT161: 1-hexadec-7-enoyl-sn-glycerol 3-phosphate O-acyltransferase (n-C16:1) | 1-hexadec-9-enoyl-sn-glycerol 3-phosphate + Cis-hexadec-9-enoyl-[acyl-carrier protein] (n-C16:1) -> Acyl carrier protein + 1,2-dihexadec-9-enoyl-sn-glycerol 3-phosphate | cytosol | 2.3.1.51 | WP_078758142.1 | -
DASYN161: CDP-diacylglycerol synthetase (n-C16:1) | CTP + H+ + 1,2-dihexadec-9-enoyl-sn-glycerol 3-phosphate -> CDP-1,2-dihexadec-9-enoylglycerol + Diphosphate | cytosol | 2.7.7.41 | WP_078757238.1 | -
PGSA161: Phosphatidylglycerol synthase (n-C16:1) | CDP-1,2-dihexadec-9-enoylglycerol + Glycerol 3-phosphate -> CMP + H+ + Phosphatidylglycerophosphate (dihexadec-9-enoyl, n-C16:1) | cytosol | 2.7.8.5 | WP_078756793.1 | -
PGPP161: Phosphatidylglycerol phosphate phosphatase (n-C16:1) | H2O + Phosphatidylglycerophosphate (dihexadec-9-enoyl, n-C16:1) -> Phosphatidylglycerol (dihexadec-9-enoyl, n-C16:1) + Phosphate | cytosol | 3.1.3.27 | WP_078757739.1 | -
PSSA161: Phosphatidylserine syntase (n-C16:1) | CDP-1,2-dihexadec-9-enoylglycerol + L-Serine -> CMP + H+ + Phosphatidylserine (dihexadec-9-enoyl, n-C16:1) | cytosol | 2.7.8.8 | WP_078758969.1 | -
PSD161: Phosphatidylserine decarboxylase (n-C16:1) | H+ + Phosphatidylserine (dihexadec-9-enoyl, n-C16:1) -> CO2 + Phosphatidylethanolamine (dihexadec-9enoyl, n-C16:1) | cytosol | 4.1.1.65 | WP_078757124.1 | -
PAPA161: Phosphatidate phosphatase (n-C16:1) | H2O + 1,2-dihexadec-9-enoyl-sn-glycerol 3-phosphate -> 1,2-Diacyl-sn-glycerol (dihexadec-9-enoyl, n-C16:1) + Phosphate | cytosol | - | WP_078757739.1 | -
DAGK161: Diacylglycerol kinase (n-C16:1) | 1,2-Diacyl-sn-glycerol (dihexadec-9-enoyl, n-C16:1) + ATP -> ADP + H+ + 1,2-dihexadec-9-enoyl-sn-glycerol 3-phosphate | cytosol | - | WP_078758461.1 | -
G3PAT180: Glycerol-3-phosphate acyltransferase (C18:0) | Glycerol 3-phosphate + Octadecanoyl-ACP (n-C18:0ACP) -> 1-octadecanoyl-sn-glycerol 3-phosphate + Acyl carrier protein | cytosol | 2.3.1.15 | WP_078759073.1 | -
AGPAT180: 1-octadecanoyl-sn-glycerol 3-phosphate O-acyltransferase (n-C18:0) | 1-octadecanoyl-sn-glycerol 3-phosphate + Octadecanoyl-ACP (n-C18:0ACP) -> Acyl carrier protein + 1,2-dioctadecanoyl-sn-glycerol 3-phosphate | cytosol | 2.3.1.51 | WP_078758142.1 | -
DASYN180: CDP-diacylglycerol synthetase (n-C18:0) | CTP + H+ + 1,2-dioctadecanoyl-sn-glycerol 3-phosphate -> CDP-1,2-dioctadecanoylglycerol + Diphosphate | cytosol | 2.7.7.41 | WP_078757238.1 | -
PGSA180: Phosphatidylglycerol synthase (n-C18:0) | CDP-1,2-dioctadecanoylglycerol + Glycerol 3-phosphate -> CMP + H+ + Phosphatidylglycerophosphate (dioctadecanoyl, n-C18:0) | cytosol | 2.7.8.5 | WP_078756793.1 | -
PGPP180: Phosphatidylglycerol phosphate phosphatase (n-C18:0) | H2O + Phosphatidylglycerophosphate (dioctadecanoyl, n-C18:0) -> Phosphatidylglycerol (dioctadecanoyl, n-C18:0) + Phosphate | cytosol | 3.1.3.27 | WP_078757739.1 | -
PSSA180: Phosphatidylserine syntase (n-C18:0) | CDP-1,2-dioctadecanoylglycerol + L-Serine -> CMP + H+ + Phosphatidylserine (dioctadecanoyl, n-C18:0) | cytosol | 2.7.8.8 | WP_078758969.1 | -
PSD180: Phosphatidylserine decarboxylase (n-C18:0) | H+ + Phosphatidylserine (dioctadecanoyl, n-C18:0) -> CO2 + Phosphatidylethanolamine (dioctadecanoyl, n-C18:0) | cytosol | 4.1.1.65 | WP_078757124.1 | -
PAPA180: Phosphatidate phosphatase (n-C18:0) | H2O + 1,2-dioctadecanoyl-sn-glycerol 3-phosphate -> 1,2-Diacyl-sn-glycerol (dioctadecanoyl, n-C18:0) + Phosphate | cytosol | - | WP_078757739.1 | -
DAGK180: Diacylglycerol kinase (n-C18:0) | 1,2-Diacyl-sn-glycerol (dioctadecanoyl, n-C18:0) + ATP -> ADP + H+ + 1,2-dioctadecanoyl-sn-glycerol 3-phosphate | cytosol | - | WP_078758461.1 | -
G3PAT181: Glycerol-3-phosphate acyltransferase (C18:1) | Glycerol 3-phosphate + Cis-octadec-11-enoyl-[acyl-carrier protein] (n-C18:1) -> 1-octadec-11-enoyl-sn-glycerol 3-phosphate + Acyl carrier protein | cytosol | 2.3.1.15 | WP_078759073.1 | -
AGPAT181: 1-octadec-7-enoyl-sn-glycerol 3-phosphate O-acyltransferase (n-C18:1) | 1-octadec-11-enoyl-sn-glycerol 3-phosphate + Cis-octadec-11-enoyl-[acyl-carrier protein] (n-C18:1) -> Acyl carrier protein + 1,2-dioctadec-11-enoyl-sn-glycerol 3-phosphate | cytosol | 2.3.1.51 | WP_078758142.1 | -
DASYN181: CDP-diacylglycerol synthetase (n-C18:1) | CTP + H+ + 1,2-dioctadec-11-enoyl-sn-glycerol 3-phosphate -> CDP-1,2-dioctadec-11-enoylglycerol + Diphosphate | cytosol | 2.7.7.41 | WP_078757238.1 | -
PGSA181: Phosphatidylglycerol synthase (n-C18:1) | CDP-1,2-dioctadec-11-enoylglycerol + Glycerol 3-phosphate -> CMP + H+ + Phosphatidylglycerophosphate (dioctadec-11-enoyl, n-C18:1) | cytosol | 2.7.8.5 | WP_078756793.1 | -
PGPP181: Phosphatidylglycerol phosphate phosphatase (n-C18:1) | H2O + Phosphatidylglycerophosphate (dioctadec-11-enoyl, n-C18:1) -> Phosphatidylglycerol (dioctadec-11-enoyl, n-C18:1) + Phosphate | cytosol | 3.1.3.27 | WP_078757739.1 | -
PSSA181: Phosphatidylserine syntase (n-C18:1) | CDP-1,2-dioctadec-11-enoylglycerol + L-Serine -> CMP + H+ + Phosphatidylserine (dioctadec-11-enoyl, n-C18:1) | cytosol | 2.7.8.8 | WP_078758969.1 | -
PSD181: Phosphatidylserine decarboxylase (n-C18:1) | H+ + Phosphatidylserine (dioctadec-11-enoyl, n-C18:1) -> CO2 + Phosphatidylethanolamine (dioctadec-11-enoyl, n-C18:1) | cytosol | 4.1.1.65 | WP_078757124.1 | -
PAPA181: Phosphatidate phosphatase (n-C18:1) | H2O + 1,2-dioctadec-11-enoyl-sn-glycerol 3-phosphate -> 1,2-Diacyl-sn-glycerol (dioctadec-11-enoyl, n-C18:1) + Phosphate | cytosol | - | WP_078757739.1 | -
DAGK181: Diacylglycerol kinase (n-C18:1) | 1,2-Diacyl-sn-glycerol (dioctadec-11-enoyl, n-C18:1) + ATP -> ADP + H+ + 1,2-dioctadec-11-enoyl-sn-glycerol 3-phosphate | cytosol | - | WP_078758461.1 | -
GPDDA2: Glycerophosphodiester phosphodiesterase (Glycerophosphoethanolamine) | Sn-Glycero-3-phosphoethanolamine + H2O -> Ethanolamine + Glycerol 3-phosphate + H+ | cytosol | 3.1.4.46 | WP_078758603.1 | -
GPDDA4: Glycerophosphodiester phosphodiesterase (Glycerophosphoglycerol) | Glycerophosphoglycerol + H2O -> Glycerol + Glycerol 3-phosphate + H+ | cytosol | 3.1.4.46 | WP_078758603.1 | -
PGPP120pp: Phosphatidylglycerol phosphate phosphatase (periplasm, n-C14:0) | H2O + Phosphatidylglycerophosphate (didodecanoyl, n-C12:0) -> Phosphatidylglycerol (didodecanoyl, n-C12:0) + Phosphate | periplasm | 3.1.3.27 | WP_078757739.1 | -
PLIPA1G120pp: Phospholipase A1 (phosphatidylglycerol, n-C12:0) (periplasm) | H2O + Phosphatidylglycerol (didodecanoyl, n-C12:0) -> 2-Acyl-sn-glycero-3-phosphoglycerol (n-C12:0) + Dodecanoate (n-C12:0) + H+ | periplasm | - | WP_078756766.1 | -
PLIPA2G120pp: Phospholipase A2 (phosphatidylglycerol, n-C12:0) (periplasm) | H2O + Phosphatidylglycerol (didodecanoyl, n-C12:0) -> 1-Acyl-sn-glycero-3-phosphoglycerol (n-C12:0) + Dodecanoate (n-C12:0) + H+ | periplasm | - | WP_078756766.1 | -
LPLIPAL1G120pp: Lysophospholipase L1 (2-acylglycerophosphoglycerol, n-C12:0) (periplasm) | 1-Acyl-sn-glycero-3-phosphoglycerol (n-C12:0) + H2O -> Dodecanoate (n-C12:0) + Glycerophosphoglycerol + H+ | periplasm | - | WP_078758379.1 | -
GPDDA4pp: Glycerophosphodiester phosphodiesterase (Glycerophosphoglycerol) | Glycerophosphoglycerol + H2O -> Glycerol + Glycerol 3-phosphate + H+ | periplasm | 3.1.4.46 | - | -
PGPP140pp: Phosphatidylglycerol phosphate phosphatase (periplasm, n-C14:0) | H2O + Phosphatidylglycerophosphate (ditetradecanoyl, n-C14:0) -> Phosphatidylglycerol (ditetradecanoyl, n-C14:0) + Phosphate | periplasm | - | WP_078757739.1 | -
PLIPA1G140pp: Phospholipase A1 (phosphatidylglycerol, n-C14:0) (periplasm) | H2O + Phosphatidylglycerol (ditetradecanoyl, n-C14:0) -> 2-Acyl-sn-glycero-3-phosphoglycerol (n-C14:0) + H+ + Tetradecanoate (n-C14:0) | periplasm | - | WP_078756766.1 | -
PLIPA2G140pp: Phospholipase A2 (phosphatidylglycerol, n-C14:0) (periplasm) | H2O + Phosphatidylglycerol (ditetradecanoyl, n-C14:0) -> 1-Acyl-sn-glycero-3-phosphoglycerol (n-C14:0) + H+ + Tetradecanoate (n-C14:0) | periplasm | - | WP_078756766.1 | -
LPLIPAL1G140pp: Lysophospholipase L1 (2-acylglycerophosphoglycerol, n-C14:0) (periplasm) | 1-Acyl-sn-glycero-3-phosphoglycerol (n-C14:0) + H2O -> Glycerophosphoglycerol + H+ + Tetradecanoate (n-C14:0) | periplasm | - | WP_078758379.1 | -
PGPP141pp: Phosphatidylglycerol phosphate phosphatase (periplasm, n-C14:1) | H2O + Phosphatidylglycerophosphate (ditetradec-7-enoyl, n-C14:1) -> Phosphatidylglycerol (ditetradec-7-enoyl, n-C14:1) + Phosphate | periplasm | - | WP_078757739.1 | -
PLIPA1G141pp: Phospholipase A1 (phosphatidylglycerol, n-C14:1) (periplasm) | H2O + Phosphatidylglycerol (ditetradec-7-enoyl, n-C14:1) -> 2-Acyl-sn-glycero-3-phosphoglycerol (n-C14:1) + H+ + Tetradecenoate (n-C14:1) | periplasm | - | WP_078756766.1 | -
PLIPA2G141pp: Phospholipase A2 (phosphatidylglycerol, n-C14:1) (periplasm) | H2O + Phosphatidylglycerol (ditetradec-7-enoyl, n-C14:1) -> 1-Acyl-sn-glycero-3-phosphoglycerol (n-C14:1) + H+ + Tetradecenoate (n-C14:1) | periplasm | - | WP_078756766.1 | -
LPLIPAL1G141pp: Lysophospholipase L1 (2-acylglycerophosphoglycerol, n-C14:1) (periplasm) | 1-Acyl-sn-glycero-3-phosphoglycerol (n-C14:1) + H2O -> Glycerophosphoglycerol + H+ + Tetradecenoate (n-C14:1) | periplasm | - | WP_078758379.1 | -
PGPP160pp: Phosphatidylglycerol phosphate phosphatase (periplasm, n-C16:0) | H2O + Phosphatidylglycerophosphate (dihexadecanoyl, n-C16:0) -> Phosphatidylglycerol (dihexadecanoyl, n-C16:0) + Phosphate | periplasm | 3.1.3.27 | WP_078757739.1 | -
PLIPA1G160pp: Phospholipase A1 (phosphatidylglycerol, n-C16:0) (periplasm) | H2O + Phosphatidylglycerol (dihexadecanoyl, n-C16:0) -> 2-Acyl-sn-glycero-3-phosphoglycerol (n-C16:0) + H+ + Hexadecanoate (n-C16:0) | periplasm | - | WP_078756766.1 | -
PLIPA2G160pp: Phospholipase A2 (phosphatidylglycerol, n-C16:0) (periplasm) | H2O + Phosphatidylglycerol (dihexadecanoyl, n-C16:0) -> 1-Acyl-sn-glycero-3-phosphoglycerol (n-C16:0) + H+ + Hexadecanoate (n-C16:0) | periplasm | - | WP_078756766.1 | -
LPLIPAL1G160pp: Lysophospholipase L1 (2-acylglycerophosphoglycerol, n-C16:0) (periplasm) | 1-Acyl-sn-glycero-3-phosphoglycerol (n-C16:0) + H2O -> Glycerophosphoglycerol + H+ + Hexadecanoate (n-C16:0) | periplasm | - | WP_078758379.1 | -
PGPP161pp: Phosphatidylglycerol phosphate phosphatase (periplasm, n-C16:1) | H2O + Phosphatidylglycerophosphate (dihexadec-9-enoyl, n-C16:1) -> Phosphatidylglycerol (dihexadec-9-enoyl, n-C16:1) + Phosphate | periplasm | 3.1.3.27 | WP_078757739.1 | -
PLIPA1G161pp: Phospholipase A1 (phosphatidylglycerol, n-C16:1) (periplasm) | H2O + Phosphatidylglycerol (dihexadec-9-enoyl, n-C16:1) -> 2-Acyl-sn-glycero-3-phosphoglycerol (n-C16:1) + H+ + Hexadecenoate (n-C16:1) | periplasm | - | WP_078756766.1 | -
PLIPA2G161pp: Phospholipase A2 (phosphatidylglycerol, n-C16:1) (periplasm) | H2O + Phosphatidylglycerol (dihexadec-9-enoyl, n-C16:1) -> 1-Acyl-sn-glycero-3-phosphoglycerol (n-C16:1) + H+ + Hexadecenoate (n-C16:1) | periplasm | - | WP_078756766.1 | -
LPLIPAL1G161pp: Lysophospholipase L1 (2-acylglycerophosphoglycerol, n-C16:1) (periplasm) | 1-Acyl-sn-glycero-3-phosphoglycerol (n-C16:1) + H2O -> Glycerophosphoglycerol + H+ + Hexadecenoate (n-C16:1) | periplasm | - | WP_078758379.1 | -
PGPP180pp: Phosphatidylglycerol phosphate phosphatase (periplasm, n-C18:0) | H2O + Phosphatidylglycerophosphate (dioctadecanoyl, n-C18:0) -> Phosphatidylglycerol (dioctadecanoyl, n-C18:0) + Phosphate | periplasm | 3.1.3.27 | WP_078757739.1 | -
PLIPA1G180pp: Phospholipase A1 (phosphatidylglycerol, n-C18:0) (periplasm) | H2O + Phosphatidylglycerol (dioctadecanoyl, n-C18:0) -> 2-Acyl-sn-glycero-3-phosphoglycerol (n-C18:0) + H+ + Octadecanoate (n-C18:0) | periplasm | - | WP_078756766.1 | -
PLIPA2G180pp: Phospholipase A2 (phosphatidylglycerol, n-C18:0) (periplasm) | H2O + Phosphatidylglycerol (dioctadecanoyl, n-C18:0) -> 1-Acyl-sn-glycero-3-phosphoglycerol (n-C18:0) + H+ + Octadecanoate (n-C18:0) | periplasm | - | WP_078756766.1 | -
LPLIPAL1G180pp: Lysophospholipase L1 (2-acylglycerophosphoglycerol, n-C18:0) (periplasm) | 1-Acyl-sn-glycero-3-phosphoglycerol (n-C18:0) + H2O -> Glycerophosphoglycerol + H+ + Octadecanoate (n-C18:0) | periplasm | - | WP_078758379.1 | -
PGPP181pp: Phosphatidylglycerol phosphate phosphatase (periplasm, n-C18:1) | H2O + Phosphatidylglycerophosphate (dioctadec-11-enoyl, n-C18:1) -> Phosphatidylglycerol (dioctadec-11-enoyl, n-C18:1) + Phosphate | periplasm | 3.1.3.27 | WP_078757739.1 | -
PLIPA1G181pp: Phospholipase A1 (phosphatidylglycerol, n-C18:1) (periplasm) | H2O + Phosphatidylglycerol (dioctadec-11-enoyl, n-C18:1) -> 2-Acyl-sn-glycero-3-phosphoglycerol (n-C18:1) + H+ + Octadecenoate (n-C18:1) | periplasm | - | WP_078756766.1 | -
PLIPA2G181pp: Phospholipase A2 (phosphatidylglycerol, n-C18:1) (periplasm) | H2O + Phosphatidylglycerol (dioctadec-11-enoyl, n-C18:1) -> 1-Acyl-sn-glycero-3-phosphoglycerol (n-C18:1) + H+ + Octadecenoate (n-C18:1) | periplasm | - | WP_078756766.1 | -
LPLIPAL1G181pp: Lysophospholipase L1 (2-acylglycerophosphoglycerol, n-C18:1) (periplasm) | 1-Acyl-sn-glycero-3-phosphoglycerol (n-C18:1) + H2O -> Glycerophosphoglycerol + H+ + Octadecenoate (n-C18:1) | periplasm | - | WP_078758379.1 | -
PLIPA1E120pp: Phospholipase A1 (phosphatidylethanolamine, n-C12:0) (periplasm) | H2O + Phosphatidylethanolamine (didodecanoyl, n-C12:0) -> 2-Acyl-sn-glycero-3-phosphoethanolamine (n-C12:0) + Dodecanoate (n-C12:0) + H+ | periplasm | - | WP_078756766.1 | -
PLIPA1E140pp: Phospholipase A1 (phosphatidylethanolamine, n-C14:0) (periplasm) | H2O + Phosphatidylethanolamine (ditetradecanoyl, n-C14:0) -> 2-Acyl-sn-glycero-3-phosphoethanolamine (n-C14:0) + H+ + Tetradecanoate (n-C14:0) | periplasm | - | WP_078756766.1 | -
PLIPA1E141pp: Phospholipase A1 (phosphatidylethanolamine, n-C14:1) (periplasm) | H2O + Phosphatidylethanolamine (ditetradec-7-enoyl, n-C14:1) -> 2-Acyl-sn-glycero-3-phosphoethanolamine (n-C14:1) + H+ + Tetradecenoate (n-C14:1) | periplasm | - | WP_078756766.1 | -
PLIPA1E160pp: Phospholipase A1 (phosphatidylethanolamine, n-C16:0) (periplasm) | H2O + Phosphatidylethanolamine (dihexadecanoyl, n-C16:0) -> 2-Acyl-sn-glycero-3-phosphoethanolamine (n-C16:0) + H+ + Hexadecanoate (n-C16:0) | periplasm | 3.1.1.32 | WP_078756766.1 | -
PLIPA1E161pp: Phospholipase A1 (phosphatidylethanolamine, n-C16:1) (periplasm) | H2O + Phosphatidylethanolamine (dihexadec-9enoyl, n-C16:1) -> 2-Acyl-sn-glycero-3-phosphoethanolamine (n-C16:1) + H+ + Hexadecenoate (n-C16:1) | periplasm | - | WP_078756766.1 | -
PLIPA1E180pp: Phospholipase A1 (phosphatidylethanolamine, n-C18:0) (periplasm) | H2O + Phosphatidylethanolamine (dioctadecanoyl, n-C18:0) -> 2-Acyl-sn-glycero-3-phosphoethanolamine (n-C18:0) + H+ + Octadecanoate (n-C18:0) | periplasm | 3.1.1.32 | WP_078756766.1 | -
PLIPA1E181pp: Phospholipase A1 (phosphatidylethanolamine, n-C18:1) (periplasm) | H2O + Phosphatidylethanolamine (dioctadec-11-enoyl, n-C18:1) -> 2-Acyl-sn-glycero-3-phosphoethanolamine (n-C18:1) + H+ + Octadecenoate (n-C18:1) | periplasm | - | WP_078756766.1 | -
PLIPA2A120pp: Phospholipase A2 (phosphatidate, n-C12:0) (periplasm) | H2O + 1,2-didodecanoyl-sn-glycerol 3-phosphate -> 1-dodecanoyl-sn-glycerol 3-phosphate + Dodecanoate (n-C12:0) + H+ | periplasm | 3.1.1.4 | WP_078756766.1 | -
LPLIPAL1A120pp: Lysophospholipase L1 (2-acylglycerophosphotidate, n-C12:0) (periplasm) | 1-dodecanoyl-sn-glycerol 3-phosphate + H2O -> Dodecanoate (n-C12:0) + Glycerol 3-phosphate + H+ | periplasm | 3.1.1.5 | WP_078758379.1 | -
PLIPA2A140pp: Phospholipase A2 (phosphatidate, n-C14:0) (periplasm) | H2O + 1,2-ditetradecanoyl-sn-glycerol 3-phosphate -> 1-tetradecanoyl-sn-glycerol 3-phosphate + H+ + Tetradecanoate (n-C14:0) | periplasm | 3.1.1.4 | WP_078756766.1 | -
LPLIPAL1A140pp: Lysophospholipase L1 (2-acylglycerophosphotidate, n-C14:0) (periplasm) | 1-tetradecanoyl-sn-glycerol 3-phosphate + H2O -> Glycerol 3-phosphate + H+ + Tetradecanoate (n-C14:0) | periplasm | 3.1.1.5 | WP_078758379.1 | -
PLIPA2A141pp: Phospholipase A2 (phosphatidate, n-C14:1) (periplasm) | H2O + 1,2-ditetradec-7-enoyl-sn-glycerol 3-phosphate -> 1-tetradec-7-enoyl-sn-glycerol 3-phosphate + H+ + Tetradecenoate (n-C14:1) | periplasm | 3.1.1.4 | WP_078756766.1 | -
LPLIPAL1A141pp: Lysophospholipase L1 (2-acylglycerophosphotidate, n-C14:1) (periplasm) | 1-tetradec-7-enoyl-sn-glycerol 3-phosphate + H2O -> Glycerol 3-phosphate + H+ + Tetradecenoate (n-C14:1) | periplasm | 3.1.1.5 | WP_078758379.1 | -
PLIPA2A160pp: Phospholipase A2 (phosphatidate, n-C16:0) (periplasm) | H2O + 1,2-dihexadecanoyl-sn-glycerol 3-phosphate -> 1-hexadecanoyl-sn-glycerol 3-phosphate + H+ + Hexadecanoate (n-C16:0) | periplasm | 3.1.1.4 | WP_078756766.1 | -
LPLIPAL1A160pp: Lysophospholipase L1 (2-acylglycerophosphotidate, n-C16:0) (periplasm) | 1-hexadecanoyl-sn-glycerol 3-phosphate + H2O -> Glycerol 3-phosphate + H+ + Hexadecanoate (n-C16:0) | periplasm | 3.1.1.5 | WP_078758379.1 | -
PLIPA2A161pp: Phospholipase A2 (phosphatidate, n-C16:1) (periplasm) | H2O + 1,2-dihexadec-9-enoyl-sn-glycerol 3-phosphate -> 1-hexadec-9-enoyl-sn-glycerol 3-phosphate + H+ + Hexadecenoate (n-C16:1) | periplasm | - | WP_078756766.1 | -
LPLIPAL1A161pp: Lysophospholipase L1 (2-acylglycerophosphotidate, n-C16:1) (periplasm) | 1-hexadec-9-enoyl-sn-glycerol 3-phosphate + H2O -> Glycerol 3-phosphate + H+ + Hexadecenoate (n-C16:1) | periplasm | - | WP_078758379.1 | -
PLIPA2A180pp: Phospholipase A2 (phosphatidate, n-C18:0) (periplasm) | H2O + 1,2-dioctadecanoyl-sn-glycerol 3-phosphate -> 1-octadecanoyl-sn-glycerol 3-phosphate + H+ + Octadecanoate (n-C18:0) | periplasm | 3.1.1.4 | WP_078756766.1 | -
LPLIPAL1A180pp: Lysophospholipase L1 (2-acylglycerophosphotidate, n-C18:0) (periplasm) | 1-octadecanoyl-sn-glycerol 3-phosphate + H2O -> Glycerol 3-phosphate + H+ + Octadecanoate (n-C18:0) | periplasm | 3.1.1.5 | WP_078758379.1 | -
PLIPA2A181pp: Phospholipase A2 (phosphatidate, n-C18:1) (periplasm) | H2O + 1,2-dioctadec-11-enoyl-sn-glycerol 3-phosphate -> 1-octadec-11-enoyl-sn-glycerol 3-phosphate + H+ + Octadecenoate (n-C18:1) | periplasm | - | WP_078756766.1 | -
LPLIPAL1A181pp: Lysophospholipase L1 (2-acylglycerophosphotidate, n-C18:1) (periplasm) | 1-octadec-11-enoyl-sn-glycerol 3-phosphate + H2O -> Glycerol 3-phosphate + H+ + Octadecenoate (n-C18:1) | periplasm | - | WP_078758379.1 | -
PLIPA2E120pp: Phospholipase A2 (phosphatidylethanolamine, n-C12:0) (periplasm) | H2O + Phosphatidylethanolamine (didodecanoyl, n-C12:0) -> 1-Acyl-sn-glycero-3-phosphoethanolamine (n-C12:0) + Dodecanoate (n-C12:0) + H+ | periplasm | - | WP_078756766.1 | -
LPLIPAL1E120pp: Lysophospholipase L1 (2-acylglycerophosphoethanolamine, n-C12:0) (periplasm) | 1-Acyl-sn-glycero-3-phosphoethanolamine (n-C12:0) + H2O -> Dodecanoate (n-C12:0) + Sn-Glycero-3-phosphoethanolamine + H+ | periplasm | - | WP_078758379.1 | -
PLIPA2E140pp: Phospholipase A2 (phosphatidylethanolamine, n-C14:0) (periplasm) | H2O + Phosphatidylethanolamine (ditetradecanoyl, n-C14:0) -> 1-Acyl-sn-glycero-3-phosphoethanolamine (n-C14:0) + H+ + Tetradecanoate (n-C14:0) | periplasm | - | WP_078756766.1 | -
LPLIPAL1E140pp: Lysophospholipase L1 (2-acylglycerophosphoethanolamine, n-C14:0) (periplasm) | 1-Acyl-sn-glycero-3-phosphoethanolamine (n-C14:0) + H2O -> Sn-Glycero-3-phosphoethanolamine + H+ + Tetradecanoate (n-C14:0) | periplasm | - | WP_078758379.1 | -
PLIPA2E141pp: Phospholipase A2 (phosphatidylethanolamine, n-C14:1) (periplasm) | H2O + Phosphatidylethanolamine (ditetradec-7-enoyl, n-C14:1) -> 1-Acyl-sn-glycero-3-phosphoethanolamine (n-C14:1) + H+ + Tetradecenoate (n-C14:1) | periplasm | - | WP_078756766.1 | -
LPLIPAL1E141pp: Lysophospholipase L1 (2-acylglycerophosphoethanolamine, n-C14:1) (periplasm) | 1-Acyl-sn-glycero-3-phosphoethanolamine (n-C14:1) + H2O -> Sn-Glycero-3-phosphoethanolamine + H+ + Tetradecenoate (n-C14:1) | periplasm | - | WP_078758379.1 | -
PLIPA2E160pp: Phospholipase A2 (phosphatidylethanolamine, n-C16:0) (periplasm) | H2O + Phosphatidylethanolamine (dihexadecanoyl, n-C16:0) -> 1-Acyl-sn-glycero-3-phosphoethanolamine (n-C16:0) + H+ + Hexadecanoate (n-C16:0) | periplasm | - | WP_078756766.1 | -
LPLIPAL1E160pp: Lysophospholipase L1 (2-acylglycerophosphoethanolamine, n-C16:0) (periplasm) | 1-Acyl-sn-glycero-3-phosphoethanolamine (n-C16:0) + H2O -> Sn-Glycero-3-phosphoethanolamine + H+ + Hexadecanoate (n-C16:0) | periplasm | - | WP_078758379.1 | -
PLIPA2E161pp: Phospholipase A2 (phosphatidylethanolamine, n-C16:1) (periplasm) | H2O + Phosphatidylethanolamine (dihexadec-9enoyl, n-C16:1) -> 1-Acyl-sn-glycero-3-phosphoethanolamine (n-C16:1) + H+ + Hexadecenoate (n-C16:1) | periplasm | - | WP_078756766.1 | -
LPLIPAL1E161pp: Lysophospholipase L1 (2-acylglycerophosphoethanolamine, n-C16:1) (periplasm) | 1-Acyl-sn-glycero-3-phosphoethanolamine (n-C16:1) + H2O -> Sn-Glycero-3-phosphoethanolamine + H+ + Hexadecenoate (n-C16:1) | periplasm | - | WP_078758379.1 | -
PLIPA2E180pp: Phospholipase A2 (phosphatidylethanolamine, n-C18:0) (periplasm) | H2O + Phosphatidylethanolamine (dioctadecanoyl, n-C18:0) -> 1-Acyl-sn-glycero-3-phosphoethanolamine (n-C18:0) + H+ + Octadecanoate (n-C18:0) | periplasm | - | WP_078756766.1 | -
LPLIPAL1E180pp: Lysophospholipase L1 (2-acylglycerophosphoethanolamine, n-C18:0) (periplasm) | 1-Acyl-sn-glycero-3-phosphoethanolamine (n-C18:0) + H2O -> Sn-Glycero-3-phosphoethanolamine + H+ + Octadecanoate (n-C18:0) | periplasm | - | WP_078758379.1 | -
PLIPA2E181pp: Phospholipase A2 (phosphatidylethanolamine, n-C18:1) (periplasm) | H2O + Phosphatidylethanolamine (dioctadec-11-enoyl, n-C18:1) -> 1-Acyl-sn-glycero-3-phosphoethanolamine (n-C18:1) + H+ + Octadecenoate (n-C18:1) | periplasm | - | WP_078756766.1 | -
LPLIPAL1E181pp: Lysophospholipase L1 (2-acylglycerophosphoethanolamine, n-C18:1) (periplasm) | 1-Acyl-sn-glycero-3-phosphoethanolamine (n-C18:1) + H2O -> Sn-Glycero-3-phosphoethanolamine + H+ + Octadecenoate (n-C18:1) | periplasm | - | WP_078758379.1 | -